Organism: Paenibacillus xylanivorans. Proteins placed by automatic annotation (unreviewed entries).

Sub-pathway: 5-phospho-alpha-D-ribose 1-diphosphate from D-ribose 5-phosphate (route I)
Step 1 of 1: ribose-phosphate diphosphokinase (EC 2.7.6.1). Genes: prs (AMS66_22525, A0A0M9BKK8), prs (AMS66_00220, A0A0N0C6B1)
  D-ribose 5-phosphate + ATP = 5-phospho-alpha-D-ribose 1-diphosphate + AMP + H(+) [RHEA:15609]

Not placed at a step:
Member: phosphopentomutase (EC 5.4.2.7). Genes: deoB (AMS66_09620, A0A0N0UI21)
  2-deoxy-alpha-D-ribose 1-phosphate = 2-deoxy-D-ribose 5-phosphate [RHEA:27658]
  alpha-D-ribose 1-phosphate = D-ribose 5-phosphate [RHEA:18793]

Pathway: 5-phospho-alpha-D-ribose 1-diphosphate biosynthesis (metabolic intermediate biosynthesis) in Paenibacillus xylanivorans.
